# Arginine biosynthesis - Lentibacillus sp. CBA3610
KEGG pathway lex00220
Organism: Lentibacillus sp. CBA3610 (Prokaryotes > Bacteria > Bacilli > Lentibacillus)
Projected from a reference pathway through KEGG orthologs, so not all of it need apply to this organism.
Only part of this genome's gene assignments is listed here.
Class: Metabolism > Amino acid metabolism

## Ornithine-ammonia cycle (module M00978, partly present)
1. Ammonia => L-Glutamine. ATP + L-Glutamate + Ammonia <=> ADP + Orthophosphate + L-Glutamine (R00253, EC 6.3.1.2). Catalysed by glutamine synthetase: glnA (Len3610_05340), glnA (Len3610_19085).
2. L-Glutamine => Carbamoyl phosphate. 2 ATP + L-Glutamine + HCO3- + H2O <=> 2 ADP + Orthophosphate + L-Glutamate + Carbamoyl phosphate (R00575, EC 6.3.5.5). Catalysed by carbamoyl-phosphate synthase large subunit: carB (Len3610_09660); carbamoyl-phosphate synthase small subunit: carA (Len3610_04520).
3. Carbamoyl phosphate => L-Citrulline. Carbamoyl phosphate + L-Ornithine <=> Orthophosphate + L-Citrulline (R01398, EC 2.1.3.3). Catalysed by ornithine carbamoyltransferase: argF (Len3610_09655).
4. L-Citrulline => N-(L-Arginino)succinate. Reaction R01954.
5. N-(L-Arginino)succinate => L-Arginine. N-(L-Arginino)succinate <=> Fumarate + L-Arginine (R01086, EC 4.3.2.1). Catalysed by argininosuccinate lyase: argH (Len3610_09645).
6. L-Arginine => CO2 + Ammonia. Reaction R13308.

## Further reactions
  L-Arginine => L-Ornithine + Urea. L-Arginine + H2O <=> L-Ornithine + Urea (R00551, EC 3.5.3.1). Catalysed by arginase: rocF (Len3610_16835).
  L-Glutamate <=> Ammonia. L-Glutamate + NAD+ + H2O <=> 2-Oxoglutarate + Ammonia + NADH + H+ (R00243, EC 1.4.1.2). Catalysed by glutamate dehydrogenase: Len3610_06010.
  L-Glutamine => Ammonia. L-Glutamine + H2O <=> L-Glutamate + Ammonia (R00256, EC 3.5.1.2, 6.3.5.5). Catalysed by glutaminase: Len3610_20085; carbamoyl-phosphate synthase large subunit: carB; carbamoyl-phosphate synthase small subunit: carA; phosphoribosylformylglycinamidine synthase subunit PurQ / glutaminase: purQ (Len3610_19690).
  2-Oxoglutarate => L-Glutamate. L-Aspartate + 2-Oxoglutarate <=> Oxaloacetate + L-Glutamate (R00355, EC 2.6.1.1). Catalysed by aspartate aminotransferase: Len3610_05780.
